Hopanoid biosynthesis in Micromonospora mirobrigensis

Class: Secondary metabolite biosynthesis. Proteins placed by automatic annotation (unreviewed entries).

Other members. Genes: GA0070564_102574 (A0A1C4WX72)
